Pathway: Pentose and glucuronate interconversions - Tauraco erythrolophus (red-crested turaco)
KEGG pathway teo00040
Organism: Tauraco erythrolophus (red-crested turaco) (Eukaryotes > Animals > Birds > other Neoaves)
Genes are placed on KEGG's reference pathway by orthology. The organism may not use every step.
Only part of this genome's gene assignments is listed here.
Class: Metabolism > Carbohydrate metabolism

Ascorbate biosynthesis, animals, glucose-1P => ascorbate (module M00129, complete in this genome):
1) D-Glucose 1-phosphate => UDP-glucose. UTP + D-Glucose 1-phosphate <=> Diphosphate + UDP-glucose (R00289, EC 2.7.7.9). Catalysed by UTP--glucose-1-phosphate uridylyltransferase: UGP2 (104381018).
2) UDP-glucose <=> UDP-glucuronate. UDP-glucose + H2O + 2 NAD+ <=> UDP-glucuronate + 2 NADH + 2 H+ (R00286, EC 1.1.1.22). Catalysed by UDPglucose 6-dehydrogenase: UGDH (104375840).
3) UDP-glucuronate <=> beta-D-Glucuronoside. UDP-glucuronate + ROH <=> UDP + beta-D-Glucuronoside (R01383, EC 2.4.1.17). Catalysed by glucuronosyltransferase: 104371595, 104371611, 104371619, 104375652, 104376654.
4) beta-D-Glucuronoside => D-Glucuronate. H2O + beta-D-Glucuronoside <=> D-Glucuronate + Alcohol (R01478, EC 3.2.1.31). Catalysed by beta-glucuronidase: GUSB (104369962); klotho: 104373832.
5) D-Glucuronate <=> L-Gulonate. L-Gulonate + NADP+ <=> D-Glucuronate + NADPH + H+ (R01481, EC 1.1.1.2). Catalysed by alcohol dehydrogenase (NADP+): AKR1A1 (104379689).
6) L-Gulonate => L-Gulono-1,4-lactone. L-Gulono-1,4-lactone + H2O <=> L-Gulonate (R02933, EC 3.1.1.17). Catalysed by gluconolactonase: 104369702, 104378566.
7) L-Gulono-1,4-lactone => Ascorbate. L-Gulono-1,4-lactone + Oxygen <=> L-xylo-Hexulonolactone + Hydrogen peroxide (R03184, EC 1.1.3.8). Catalysed by L-gulonolactone oxidase: 104370218. Then: Ascorbate <=> L-xylo-Hexulonolactone (R00647). Non-enzymatic. Alternatively: L-Gulono-1,4-lactone + Oxygen <=> Ascorbate + Hydrogen peroxide (R10053, EC 1.1.3.8). Catalysed by L-gulonolactone oxidase: 104370218.

Glucuronate pathway (uronate pathway) (module M00014, partly present):
1) UDP-glucose <=> UDP-glucuronate. Reaction R00286 (UGDH), as in step 2 of module M00129.
2) UDP-glucuronate <=> beta-D-Glucuronoside. Reaction R01383 (104371595, 104371611, 104371619, 104375652, 104376654), as in step 3 of module M00129.
3) beta-D-Glucuronoside => D-Glucuronate. Reaction R01478 (GUSB, 104373832), as in step 4 of module M00129.
4) D-Glucuronate <=> L-Gulonate. Reaction R01481 (AKR1A1), as in step 5 of module M00129.
5) L-Gulonate <=> 3-Dehydro-L-gulonate. L-Gulonate + NAD+ <=> 3-Dehydro-L-gulonate + NADH + H+ (R02640, EC 1.1.1.45). Catalysed by L-gulonate 3-dehydrogenase: CRYL1 (104380946).
6) 3-Dehydro-L-gulonate <=> L-Xylulose. 3-Dehydro-L-gulonate <=> L-Xylulose + CO2 (R01905, EC 4.1.1.34). Catalysed by dehydro-L-gulonate decarboxylase: BKGD (104371581).
7) L-Xylulose <=> Xylitol. Xylitol + NADP+ <=> L-Xylulose + NADPH + H+ (R01904, EC 1.1.1.10). Catalysed by L-xylulose reductase: DCXR (104370931).
8) Xylitol <=> D-Xylulose. Xylitol + NAD+ <=> D-Xylulose + NADH + H+ (R01896, EC 1.1.1.14). Catalysed by L-iditol 2-dehydrogenase: SORD (104381059).
9) D-Xylulose <=> D-Xylulose 5-phosphate. Reaction R01639.

Further reactions:
- Xylitol <=> D-Xylose. Xylitol + NADP+ <=> D-Xylose + NADPH + H+ (R01431, EC 1.1.1.21). Catalysed by aldehyde reductase: 104370507, 104372573, AKR1B1 (104381732), 104381734.
- D-Ribulose 5-phosphate <=> D-Xylulose 5-phosphate (R01529, EC 5.1.3.1). Catalysed by ribulose-phosphate 3-epimerase: RPE (104383940).
- D-Ribulose <=> D-Ribulose 5-phosphate. ATP + D-Ribulose <=> ADP + D-Ribulose 5-phosphate (R01526, EC 2.7.1.47). Catalysed by D-ribulokinase: FGGY (104376260).
- L-Arabitol <=> L-Arabinose. L-Arabitol + NAD+ <=> L-Arabinose + NADH + H+ (R01758, EC 1.1.1.21). Catalysed by aldehyde reductase: 104370507, 104372573, AKR1B1, 104381734.
- L-Arabitol <=> L-Arabinose. L-Arabitol + NADP+ <=> L-Arabinose + NADPH + H+ (R01759, EC 1.1.1.21). Catalysed by aldehyde reductase: 104370507, 104372573, AKR1B1, 104381734.
- D-Ribitol 5-phosphate <=> CDP-ribitol. CTP + D-Ribitol 5-phosphate <=> Diphosphate + CDP-ribitol (R02921, EC 2.7.7.40). Catalysed by D-ribitol-5-phosphate cytidylyltransferase: CRPPA (104384085).

Modules complete in this genome:
- Ascorbate biosynthesis, animals, glucose-1P => ascorbate (M00129)
